Chromatin organisation > chromatin structure > DNA wrapping > histone (H4)
Beta vulgaris subsp. vulgaris, MapMan bin assignment (MapMan store resource 534)

Identifier: 12.1.1.4
Parent bin: Chromatin organisation > chromatin structure > DNA wrapping

Genes assigned to this bin (7):
- bv1_011610_eyff
- bv3_061320_gftj
- bv3_068420_wksi
- bv5_125910_ptof
- bv5_125920_edia
- bv5_125930_udai
- bv7_174280_iwyi
